L-methionine biosynthesis via salvage pathway in Candidatus Accumulibacter adjunctus

Class: Amino-acid biosynthesis. Proteins placed by automatic annotation (unreviewed entries).

Sub-pathway: L-methionine from S-methyl-5-thio-alpha-D-ribose 1-phosphate
Step 1 of 6: S-methyl-5-thioribose-1-phosphate isomerase (EC 5.3.1.23). Genes: mtnA (AW08_02884, A0A011PHW7)
  5-(methylsulfanyl)-alpha-D-ribose 1-phosphate = 5-(methylsulfanyl)-D-ribulose 1-phosphate [RHEA:19989]
